Porphyrin and chlorophyll metabolism in unclassified Clostridium (metagenomic species pangenome msp_1601)
Subsystem of Gut microbiome atlas model msp_1601, a genome-scale metabolic model of unclassified Clostridium (metagenomic species pangenome msp_1601). It holds 18 reactions.
The model file names no subsystems; reactions are grouped by the subsystem or pathway that their identifiers have in BiGG, VMH, KEGG or MetaCyc, so a group may be only a fragment of its pathway.

1. 5-Aminolevulinate hydro-lyase(adding 5-aminolevulinate and, EC 4.2.1.24
   2 5-Aminolevulinate → 2 H2O + H+ + Porphobilinogen  (cytosol)

2. Porphobilinogen ammonia-lyase (polymerizing), EC 2.5.1.61, 4.3.1.8
   H2O + 4 Porphobilinogen → 4 NH3 + Hydroxymethylbilane  (cytosol)

3. Hydroxymethylbilane hydro-lyase(cyclizing), EC 4.2.1.75
   Hydroxymethylbilane ⇌ H2O + UroporphyrinogenIII  (cytosol)

4. S-Adenosyl-L-methionine:uroporphyrin-III C-methyltransferase, EC 2.1.1.107
   2 S-Adenosyl-L-methionine + UroporphyrinogenIII ⇌ 2 S-Adenosyl-homocysteine + 2 H+ + Precorrin 2  (cytosol)

5. (S)-4-Amino-5-oxopentanoate 4,5-aminomutase, EC 5.4.3.8
   5-Aminolevulinate ⇌ L-Glutamate1-semialdehyde  (cytosol)

6. L-glutamate-semialdehyde: NADP+, EC 1.2.1.70
   NADPH + H+ + L-Glutamyl-tRNA-Glu ⇌ NADP + L-Glutamate1-semialdehyde + tRNA-Glu  (cytosol)

7. L-Glutamate:tRNA(Glu) ligase (AMP-forming), EC 6.1.1.17, 6.1.1.24
   ATP + L-Glutamate + H+ + tRNA-Glu → PPi + AMP + L-Glutamyl-tRNA-Glu  (cytosol)

8. S-Adenosyl-L-methionine:uroporphyrin-III C-methyltransferase, EC 4.99.1.4
   2 H+ + Siroheme → Sirohydrochlorin + Fe2+  (cytosol)

9. S-Adenosyl-L-methionine:uroporphyrin-III C-methyltransferase, EC 1.3.1.76, 2.1.1.107
   NADH + H+ + Sirohydrochlorin → NAD + Precorrin 2  (cytosol)

10. Protoporphyrin ferro-lyase, EC 4.99.1.1
   Protoporphyrin + Fe2+ → Heme + 2 H+  (cytosol)

11. Coproporphyrinogen:oxygen oxidoreductase(decarboxylating), EC 1.3.3.3
   O2 + 2 H+ + CoproporphyrinogenIII → 2 H2O + 2 CO2 + ProtoporphyrinogenIX  (cytosol)

12. coproporphyrinogen-III:S-adenosyl-L-methionine, EC 1.3.99.22
   2 S-Adenosyl-L-methionine + CoproporphyrinogenIII ⇌ 2 CO2 + 2 L-Methionine + ProtoporphyrinogenIX + 2 5'-Deoxyadenosine  (cytosol)

13. Nicotinate-nucleotide:dimethylbenzimidazole, EC 2.4.2.21
   Nicotinate ribonucleotide + Dimethylbenzimidazole ⇌ H+ + Niacin + alpha-Ribazole 5'-phosphate  (cytosol)

14. adenosylcobyric acid synthase (glutamine-hydrolysing), EC 6.3.5.10
   4 H2O + 4 ATP + 4 L-Glutamine + Adenosyl cobyrinate diamide ⇌ 4 ADP + 4 Phosphate + 4 L-Glutamate + 4 H+ + Adenosylcobyric acid  (cytosol)

15. sirohydrochlorin cobalt-lyase, EC 4.99.1.3
   Cobalt-precorrin 2 → 2 H+ + Co2+ + Sirohydrochlorin  (cytosol)

16. cob(I)alamin adenosyltransferase, EC 2.5.1.17
   ATP + Cbl ⇌ Calomide + Triphosphate  (cytosol)

17. ATP:cob(I)yrinic acid-a,c-diamide Cobeta-adenosyltransferase, EC 2.5.1.17
   Triphosphate + Adenosyl cobyrinate diamide → ATP + Cob(I)yrinate diamide  (cytosol)

18. ATP:cobinamide Cobeta-adenosyltransferase, EC 2.5.1.17
   Triphosphate + Adenosyl cobinamide → ATP + Cobinamide  (cytosol)